AGORA2 uncultured Clostridium sp ERR1022467: Glutathione metabolism
Organism: uncultured Clostridium sp ERR1022467
4 reactions and 11 genes.

1. Alanyl Aminopeptidase (Cys-Gly), EC 3.4.11.1, 3.4.11.2, 3.4.11.23, 3.4.13.-, 3.4.13.18
   L-cysteinylglycine + H2O → L-cysteine + Glycine  (cytosol)
   Genes: uncultured_Clostridium_sp_ERR1022467.RAST.CDS.5010 or (uncultured_Clostridium_sp_ERR1022467.RAST.CDS.3176 or uncultured_Clostridium_sp_ERR1022467.RAST.CDS.2240 or uncultured_Clostridium_sp_ERR1022467.RAST.CDS.6990) or uncultured_Clostridium_sp_ERR1022467.RAST.CDS.4705 or uncultured_Clostridium_sp_ERR1022467.RAST.CDS.5010 or (uncultured_Clostridium_sp_ERR1022467.RAST.CDS.1931 or uncultured_Clostridium_sp_ERR1022467.RAST.CDS.3706 or uncultured_Clostridium_sp_ERR1022467.RAST.CDS.4987 or uncultured_Clostridium_sp_ERR1022467.RAST.CDS.3807)

2. Gamma-Glutamylcysteine Synthetase, EC 6.3.2.2
   ATP + L-cysteine + L-glutamate → ADP + gamma-L-Glutamyl-L-cysteine + H+ + phosphate  (cytosol)
   Genes: uncultured_Clostridium_sp_ERR1022467.RAST.CDS.5717

3. Glutathione Synthetase, EC 6.3.2.3
   ATP + gamma-L-Glutamyl-L-cysteine + Glycine → ADP + Reduced glutathione + H+ + phosphate  (cytosol)
   Genes: uncultured_Clostridium_sp_ERR1022467.RAST.CDS.5717

4. Glutathione Peroxidase, EC 1.11.1.9
   2 Reduced glutathione + Hydrogen peroxide → Oxidized glutathione + 2 H2O  (cytosol)
   Genes: uncultured_Clostridium_sp_ERR1022467.RAST.CDS.3477

Genes: uncultured_Clostridium_sp_ERR1022467.RAST.CDS.5010, uncultured_Clostridium_sp_ERR1022467.RAST.CDS.3176, uncultured_Clostridium_sp_ERR1022467.RAST.CDS.2240, uncultured_Clostridium_sp_ERR1022467.RAST.CDS.6990, uncultured_Clostridium_sp_ERR1022467.RAST.CDS.4705, uncultured_Clostridium_sp_ERR1022467.RAST.CDS.1931, uncultured_Clostridium_sp_ERR1022467.RAST.CDS.3706, uncultured_Clostridium_sp_ERR1022467.RAST.CDS.4987, uncultured_Clostridium_sp_ERR1022467.RAST.CDS.3807, uncultured_Clostridium_sp_ERR1022467.RAST.CDS.5717, uncultured_Clostridium_sp_ERR1022467.RAST.CDS.3477